Organism: Bulleidia extructa W1219. Proteins placed by automatic annotation (unreviewed entries).

Sub-pathway: FMN from riboflavin (ATP route)
Step 1 of 1: riboflavin kinase (EC 2.7.1.26); FAD synthase (EC 2.7.7.2). Genes: ribF (HMPREF9013_0326, D2MPT9)
  riboflavin + ATP = FMN + ADP + H(+) [RHEA:14357]
  FMN + ATP + H(+) = FAD + diphosphate [RHEA:17237]

Pathway: FMN biosynthesis (cofactor biosynthesis) in Bulleidia extructa W1219.
